Organism: Cohnella pontilimi. Proteins placed by automatic annotation (unreviewed entries).

Other members. Genes: E5161_05160 (A0A4U0FEM1)

Pathway: acetoin degradation (ketone degradation) in Cohnella pontilimi.
